A KEGG organism pathway
Organism: Brochothrix thermosphacta (Prokaryotes > Bacteria > Bacilli > Brochothrix)
Genes are placed on KEGG's reference pathway by orthology. The organism may not use every step.

## Genes
  CNY62_03435: NAD(P)/FAD-dependent oxidoreductase [K03885; EC 1.6.5.9]
  CNY62_07465: NAD(P)/FAD-dependent oxidoreductase [K03885; EC 1.6.5.9]
  CNY62_02275: protoheme IX farnesyltransferase [K02257; EC 2.5.1.141]
  CNY62_02280: heme A synthase [K02259; EC 1.17.99.9]
  qoxD (CNY62_05965): cytochrome aa3 quinol oxidase subunit IV [K02829; EC 7.1.1.5]
  qoxC (CNY62_05960): cytochrome aa3 quinol oxidase subunit III [K02828; EC 7.1.1.5]
  qoxB (CNY62_05955): cytochrome aa3 quinol oxidase subunit I [K02827; EC 7.1.1.5]
  qoxA (CNY62_05950): cytochrome aa3 quinol oxidase subunit II [K02826; EC 7.1.1.5]
  CNY62_06015: cytochrome ubiquinol oxidase subunit I [K00425; EC 7.1.1.7]
  cydB (CNY62_06020): cytochrome d ubiquinol oxidase subunit II [K00426; EC 7.1.1.7]
  CNY62_06900: F0F1 ATP synthase subunit alpha [K02111; EC 7.1.2.2, 7.2.2.1]
  atpD (CNY62_06910): F0F1 ATP synthase subunit beta [K02112; EC 7.1.2.2, 7.2.2.1]
  CNY62_06905: F0F1 ATP synthase subunit gamma [K02115]
  CNY62_06895: F0F1 ATP synthase subunit delta [K02113]
  CNY62_06915: F0F1 ATP synthase subunit epsilon [K02114]
  CNY62_06880: F0F1 ATP synthase subunit A [K02108]
  atpF (CNY62_06890): ATP synthase F0 subunit B [K02109]
  CNY62_06885: F0F1 ATP synthase subunit C [K02110]
  CNY62_07405: manganese-dependent inorganic pyrophosphatase [K15986; EC 3.6.1.1]

## Compounds on the reference map, across all species
H2O; ATP; NAD+; NADH; Oxygen; ADP; Orthophosphate; Diphosphate; Succinate; H+; Fumarate; Triphosphate

This pathway is Oxidative phosphorylation - Brochothrix thermosphacta.
KEGG pathway bths00190
Class: Metabolism > Energy metabolism

## Modules complete in this genome
  Cytochrome aa3-600 menaquinol oxidase (M00416)
  F-type ATPase, prokaryotes and chloroplasts (M00157)
